Pathway: Terpenoid backbone biosynthesis - Cyclopterus lumpus (lumpfish)
KEGG pathway clum00900
Organism: Cyclopterus lumpus (lumpfish) (Eukaryotes > Animals > Fishes > other Teleostei)
Projected from a reference pathway through KEGG orthologs, so not all of it need apply to this organism.
Class: Metabolism > Metabolism of terpenoids and polyketides

C5 isoprenoid biosynthesis, mevalonate pathway (module M00095, complete in this genome):
Step 1: Acetyl-CoA <=> Acetoacetyl-CoA. 2 Acetyl-CoA <=> CoA + Acetoacetyl-CoA (R00238, EC 2.3.1.9). Catalysed by acetyl-CoA C-acetyltransferase: acat2 (117727256), acat1 (117742326).
Step 2: Acetoacetyl-CoA + Acetyl-CoA => (S)-3-Hydroxy-3-methylglutaryl-CoA. (S)-3-Hydroxy-3-methylglutaryl-CoA + CoA <=> Acetyl-CoA + H2O + Acetoacetyl-CoA (R01978, EC 2.3.3.10). Catalysed by hydroxymethylglutaryl-CoA synthase: hmgcs1 (117740371).
Step 3: (S)-3-Hydroxy-3-methylglutaryl-CoA => (R)-Mevalonate. Reaction R02082. No gene is listed for this step.
Step 4: (R)-Mevalonate => (R)-5-Phosphomevalonate. ATP + (R)-Mevalonate <=> ADP + (R)-5-Phosphomevalonate (R02245, EC 2.7.1.36). Catalysed by mevalonate kinase: mvk (117735856).
Step 5: (R)-5-Phosphomevalonate => (R)-5-Diphosphomevalonate. ATP + (R)-5-Phosphomevalonate <=> ADP + (R)-5-Diphosphomevalonate (R03245, EC 2.7.4.2). Catalysed by phosphomevalonate kinase: pmvk (117745056).
Step 6: (R)-5-Diphosphomevalonate => Isopentenyl diphosphate. ATP + (R)-5-Diphosphomevalonate <=> ADP + Orthophosphate + Isopentenyl diphosphate + CO2 (R01121, EC 4.1.1.33). Catalysed by diphosphomevalonate decarboxylase: mvda (117728762).
Step 7: Isopentenyl diphosphate <=> Dimethylallyl diphosphate (R01123, EC 5.3.3.2). Catalysed by isopentenyl-diphosphate Delta-isomerase: idi1 (117749437).

C10-C20 isoprenoid biosynthesis, non-plant eukaryotes (module M00367, complete in this genome):
Step 1: Dimethylallyl diphosphate + Isopentenyl diphosphate => Geranyl diphosphate. Dimethylallyl diphosphate + Isopentenyl diphosphate <=> Diphosphate + Geranyl diphosphate (R01658, EC 2.5.1.1). Catalysed by farnesyl diphosphate synthase: fdps (117745832); geranylgeranyl diphosphate synthase, type III: ggps1 (117744398).
Step 2: Geranyl diphosphate + Isopentenyl diphosphate => trans,trans-Farnesyl diphosphate. Geranyl diphosphate + Isopentenyl diphosphate <=> Diphosphate + trans,trans-Farnesyl diphosphate (R02003, EC 2.5.1.10). Catalysed by farnesyl diphosphate synthase: fdps; geranylgeranyl diphosphate synthase, type III: ggps1.
Step 3: trans,trans-Farnesyl diphosphate + Isopentenyl diphosphate => Geranylgeranyl diphosphate. trans,trans-Farnesyl diphosphate + Isopentenyl diphosphate <=> Diphosphate + Geranylgeranyl diphosphate (R02061, EC 2.5.1.29). Catalysed by geranylgeranyl diphosphate synthase, type III: ggps1.

Further reactions:
  trans,trans-Farnesyl diphosphate => ditrans,polycis-Polyprenyl diphosphate. trans,trans-Farnesyl diphosphate + n Isopentenyl diphosphate <=> ditrans,polycis-Polyprenyl diphosphate + n Diphosphate (R05556, EC 2.5.1.87). Catalysed by ditrans,polycis-polyprenyl diphosphate synthase: dhdds (117745677); dehydrodolichyl diphosphate syntase complex subunit NUS1: nus1 (117727058).
  trans,trans-Farnesyl diphosphate => all-trans-Decaprenyl diphosphate. trans,trans-Farnesyl diphosphate + 7 Isopentenyl diphosphate <=> all-trans-Decaprenyl diphosphate + 7 Diphosphate (R09249, EC 2.5.1.91). Catalysed by decaprenyl-diphosphate synthase subunit 1: pdss1 (117749636); decaprenyl-diphosphate synthase subunit 2: pdss2 (117751253).
  trans,trans-Farnesyl diphosphate => S-Farnesyl protein. trans,trans-Farnesyl diphosphate + Protein-cysteine <=> S-Farnesyl protein + Diphosphate (R09844, EC 2.5.1.58). Catalysed by protein farnesyltransferase subunit beta: fntb (117727402); protein farnesyltransferase/geranylgeranyltransferase type-1 subunit alpha: fnta (117737814).
  S-Farnesyl protein => Protein C-terminal S-farnesyl-L-cysteine. S-Farnesyl protein + H2O <=> Protein C-terminal S-farnesyl-L-cysteine + Peptide (R09845, EC 3.4.24.84). Catalysed by STE24 endopeptidase: zmpste24 (117725340); intramembrane prenyl-peptidase: 117742337, rce1a (117747653).
  Protein C-terminal S-farnesyl-L-cysteine => Protein C-terminal S-farnesyl-L-cysteine methyl ester. S-Adenosyl-L-methionine + Protein C-terminal S-farnesyl-L-cysteine <=> S-Adenosyl-L-homocysteine + Protein C-terminal S-farnesyl-L-cysteine methyl ester (R04496, EC 2.1.1.100). Catalysed by protein-S-isoprenylcysteine O-methyltransferase: icmt (117733754).
  Farnesylcysteine => 2-trans,6-trans-Farnesal. Farnesylcysteine + Oxygen + H2O <=> 2-trans,6-trans-Farnesal + L-Cysteine + Hydrogen peroxide (R09562, EC 1.8.3.5, 1.8.3.6). Catalysed by prenylcysteine oxidase / farnesylcysteine lyase: pcyox1 (117740204).

Modules complete in this genome:
  C10-C20 isoprenoid biosynthesis, non-plant eukaryotes (M00367)
  C5 isoprenoid biosynthesis, mevalonate pathway (M00095)
